A KEGG organism pathway
Organism: Zeus faber (John dory) (Eukaryotes > Animals > Fishes > Zeiformes)
Derived from the reference map by orthology, which does not show that the pathway is active here.
Only part of this genome's gene assignments is listed here.

[Reactions]
  2-Aminoethylphosphonate => CMP-2-aminoethylphosphonate. CTP + 2-Aminoethylphosphonate <=> Diphosphate + CMP-2-aminoethylphosphonate (R04247, EC 2.7.7.14). Catalysed by ethanolamine-phosphate cytidylyltransferase: pcyt2 (307229131), LOC307237246 (307237246).
  N-Trimethyl-2-aminoethylphosphonate => CMP-N-trimethyl-2-aminoethylphosphonate. CTP + N-Trimethyl-2-aminoethylphosphonate <=> Diphosphate + CMP-N-trimethyl-2-aminoethylphosphonate (R02590, EC 2.7.7.15). Catalysed by choline-phosphate cytidylyltransferase: pcyt1aa (307238528), LOC307239631 (307239631), LOC307244650 (307244650).

The pathway described above: Phosphonate and phosphinate metabolism - Zeus faber (John dory)
KEGG pathway zfa00440
Class: Metabolism > Metabolism of other amino acids
